Organism: Mucilaginibacter gotjawali SA3-7, genome GCF_002355435.1 (Bacteroidota); 37 of 67 orthologous groups of one pathway present.

- DusA, tRNA-dihydrouridine synthase (COG0042; EC 1.3.1.91): MgSA37_RS25255 (WP_096356212.1, 335 aa)
- MiaA, tRNA A37 N6-isopentenylltransferase MiaA (COG0324; EC 2.5.1.75): MgSA37_RS17240 (WP_172885339.1, 306 aa)
- MiaB, tRNA A37 methylthiotransferase MiaB (COG0621; EC 2.8.4.3): MgSA37_RS13185 (WP_096352516.1, 439 aa), MgSA37_RS21040 (WP_096354744.1, 489 aa), MgSA37_RS24150 (WP_096355820.1, 444 aa)
- MiaE, tRNA isopentenyl-2-thiomethyl-A37 hydroxylase MiaE (COG4445): MgSA37_RS27355 (WP_197706054.1, 199 aa)
- TsaB, tRNA A37 threonylcarbamoyladenosine modification protein TsaB (COG1214): MgSA37_RS10070 (WP_096351646.1, 230 aa)
- TsaC, tRNA A37 threonylcarbamoyladenosine synthetase subunit TsaC/SUA5/YrdC (COG0009; EC 2.7.7.87): MgSA37_RS11440 (WP_096352035.1, 206 aa), MgSA37_RS17225 (WP_096353644.1, 188 aa)
- TsaD, tRNA A37 threonylcarbamoyltransferase TsaD (COG0533; EC 2.3.1.234): MgSA37_RS04345 (WP_096350017.1, 333 aa)
- TsaE, tRNA A37 threonylcarbamoyladenosine biosynthesis protein TsaE (COG0802): MgSA37_RS03305 (WP_096349838.1, 138 aa)
- TcdA, tRNA A37 threonylcarbamoyladenosine dehydratase (COG1179): MgSA37_RS08330 (WP_096351147.1, 375 aa)
- Trm11, tRNA G10 N-methylase Trm11 (COG1041; EC 2.1.1.214): MgSA37_RS27270 (WP_197706053.1, 441 aa)
- TrmB, tRNA G46 N7-methylase TrmB (COG0220; EC 2.1.1.33): MgSA37_RS02960 (WP_157750399.1, 222 aa), MgSA37_RS27490 (WP_096356980.1, 216 aa)
- TrmD, tRNA G37 N-methylase TrmD (COG0336; EC 2.1.1.228): MgSA37_RS25435 (WP_096356278.1, 224 aa)
- MnmA, tRNA U34 2-thiouridine synthase MnmA/TrmU, contains the PP-loop ATPase domain (COG0482; EC 2.8.1.13): MgSA37_RS13475 (WP_096352601.1, 362 aa)
- MnmC, tRNA U34 5-methylaminomethyl-2-thiouridine-forming methyltransferase MnmC (COG4121; EC 2.1.1.61): MgSA37_RS07755 (WP_096350980.1, 227 aa)
- MnmE, tRNA U34 5-carboxymethylaminomethyl modifying GTPase MnmE/TrmE (COG0486): MgSA37_RS14060 (WP_096352758.1, 457 aa)
- MnmG, tRNA U34 5-carboxymethylaminomethyl modifying enzyme MnmG/GidA (COG0445): MgSA37_RS26565 (WP_096356674.1, 620 aa)
- PcnB, tRNA nucleotidyltransferase/poly(A) polymerase (COG0617; EC 2.7.7.72): MgSA37_RS17230 (WP_096353645.1, 469 aa)
- QueA, S-adenosylmethionine:tRNA-ribosyltransferase-isomerase (queuine synthetase) (COG0809; EC 2.4.99.17): MgSA37_RS16465 (WP_096353434.1, 349 aa)
- QueD, 6-pyruvoyl-tetrahydropterin synthase (COG0720; EC 4.1.2.50): MgSA37_RS01285 (WP_096357181.1, 138 aa), MgSA37_RS23690 (WP_096357713.1, 118 aa)
- QueE, 7-carboxy-7-deazaguanine synthase NrdG/QueE (COG0602; EC:4.3.99.3): MgSA37_RS14425 (WP_096352860.1, 207 aa)
- QueG, Epoxyqueuosine reductase QueG (queuosine biosynthesis) (COG1600; EC 1.17.99.6): MgSA37_RS11825 (WP_096352146.1, 310 aa)
- SelU, tRNA 2-selenouridine synthase SelU, contains rhodanese domain (COG2603; EC 2.5.1.-): MgSA37_RS02455 (WP_096349687.1, 342 aa)
- SpoU, tRNA G18 (ribose-2'-O)-methylase SpoU (COG0566; EC 2.1.1.34): MgSA37_RS09015 (WP_096351358.1, 175 aa), MgSA37_RS13640 (WP_232010859.1, 255 aa), MgSA37_RS17115 (WP_311732890.1, 235 aa)
- TadA, tRNA(Arg) A34 adenosine deaminase TadA (COG0590; EC 3.5.4.33): MgSA37_RS01675 (WP_096349547.1, 156 aa), MgSA37_RS17195 (WP_096353634.1, 159 aa)
- RluF, tRNA(Tyr)-35 pseudouridylate synthase RluF (COG1187): MgSA37_RS01130 (WP_096349444.1, 486 aa)
- Tgt, Queuine/archaeosine tRNA-ribosyltransferase (COG0343; EC 2.4.2.29): MgSA37_RS16705 (WP_096353503.1, 376 aa)
- TilS, tRNA(Ile)-lysidine synthase TilS/MesJ or tRNA-C32 2-thiocytidine synthase TtcA (COG0037; EC 6.3.4.19;EC 2.8.1.-): MgSA37_RS26120 (WP_232010736.1, 392 aa)
- Trm4, tRNA-C34 or C48 C5-methylase Trm4/Trm9 (COG0144; EC:2.1.1.229;EC 2.1.1.-): MgSA37_RS01930 (WP_096349597.1, 194 aa), MgSA37_RS20310 (WP_096354519.1, 386 aa), MgSA37_RS29315 (WP_096349596.1, 279 aa)
- TrmA, tRNA/tmRNA/rRNA uracil-C5-methylase, TrmA/RlmC/RlmD family (COG2265; EC 2.1.1.35;EC 2.1.1.189;EC 2.1.1.190): MgSA37_RS07100 (WP_096350767.1, 468 aa)
- Dcm, tRNA-C38 C5-methylase DNMT2/TRDMT1 (COG0270; EC 2.1.1.204): MgSA37_RS00175 (WP_096349267.1, 529 aa), MgSA37_RS17970 (WP_096353861.1, 371 aa), MgSA37_RS24555 (WP_096355956.1, 346 aa)
- CmoM, tRNA-U34 5-carboxymethoxyuridine methylase CmoM (COG2227; EC:2.1.1.-): MgSA37_RS21335 (WP_096354835.1, 250 aa), MgSA37_RS23355 (WP_096355544.1, 206 aa), MgSA37_RS23415 (WP_096355560.1, 225 aa), MgSA37_RS27575 (WP_232010747.1, 292 aa)
- TapT, tRNA-U47 aminocarboxypropyltransferase TapT (COG1187; EC:2.5.1.25): MgSA37_RS01130 (WP_096349444.1, 486 aa)
- TrmN6, tRNA1(Val) A37 N6-methylase TrmN6 (COG4123; EC 2.1.1.223): MgSA37_RS09105 (WP_096351377.1, 234 aa)
- TrmR, tRNA 5-hydroxyU34 O-methylase TrmR/YrrM (COG4122; EC 2.1.1.-): MgSA37_RS02060 (WP_096349616.1, 192 aa), MgSA37_RS09565 (WP_096351501.1, 222 aa), MgSA37_RS26230 (WP_096356557.1, 261 aa), MgSA37_RS27405 (WP_096356952.1, 212 aa)
- Trm14, tRNA-G6 N2-methylase Trm14 (COG0116; EC 2.1.1.256): MgSA37_RS01595 (WP_096349531.1, 396 aa)
- TruA, tRNA-U38,U39,U40 pseudouridine synthase TruA (COG0101; EC 5.4.99.12): MgSA37_RS08895 (WP_232010816.1, 280 aa), MgSA37_RS22515 (WP_197706033.1, 253 aa)
- TruB, tRNA-U55 pseudouridine synthase TruB (COG0130; EC 5.4.99.25): MgSA37_RS01295 (WP_096349475.1, 239 aa)
Not found in this genome: Bud32 (COG3642), Pcc1 (COG2892), QueC (COG0603), QueFC (COG0780), CCA1 (COG1746), Cgi121 (COG1617), Gcd14 (COG2519), Pus10 (COG1258), SEN2 (COG1676), Tan1 (COG1818), Thg1 (COG4021), TiaS (COG1571), TmcA (COG1444), TmcAL (COG1323), Trl1 (COG5324), Trm5 (COG2520), Trm7 (COG0293), TrmFO (COG1206), TrmJ (COG0565), CmoB (COG0500), TrmK (COG2384), TrmL (COG0219), TrmO (COG1720), TrmY (COG1901), Trm1 (COG1867), Trm10 (COG2419), TruD (COG0585), Tyw1 (COG0731), Tyw3 (COG1590),  (COG2117)

Pathway or system: tRNA modification.
